A KEGG organism pathway
Organism: Bradymonas sediminis (Prokaryotes > Bacteria > Deltaproteobacteria > Bradymonas)
The steps and any description are KEGG's general ones. This genome's genes are matched to them by orthology.
Only part of this genome's gene assignments is listed here.

Reactions
- Nitrite => Nitric oxide. Nitric oxide + H2O + Ferricytochrome c <=> Nitrite + Ferrocytochrome c + H+ (R00783, EC 1.7.2.1). Catalysed by nitrite reductase (NO-forming): nirK (DN745_16395).
- Nitrite => Nitric oxide. Nitric oxide + H2O + Oxidized azurin <=> Nitrite + Reduced azurin + H+ (R00785, EC 1.7.2.1). Catalysed by nitrite reductase (NO-forming): nirK.
- Nitrate <=> Nitrite. Nitrite + Acceptor + H2O <=> Nitrate + Reduced acceptor (R00798, EC 1.7.99.-). Catalysed by nitrate reductase (cytochrome): DN745_11740.
- Nitrate => Nitrite. 2 Ferrocytochrome + Nitrate <=> 2 Ferricytochrome + Nitrite + H2O (R03071, EC 1.9.6.1). Catalysed by nitrate reductase (cytochrome): DN745_11740.
- Ammonia => L-Glutamine. ATP + L-Glutamate + Ammonia <=> ADP + Orthophosphate + L-Glutamine (R00253, EC 6.3.1.2). Catalysed by glutamine synthetase: glnA (DN745_07740).
- L-Glutamate <=> Ammonia. L-Glutamate + NAD+ + H2O <=> 2-Oxoglutarate + Ammonia + NADH + H+ (R00243, EC 1.4.1.3). Catalysed by glutamate dehydrogenase (NAD(P)+): DN745_02685, DN745_13215, DN745_14745.
- L-Glutamate <=> Ammonia. L-Glutamate + NADP+ + H2O <=> 2-Oxoglutarate + Ammonia + NADPH + H+ (R00248, EC 1.4.1.3). Catalysed by glutamate dehydrogenase (NAD(P)+): DN745_02685, DN745_13215, DN745_14745.
- CO2 => HCO3-. HCO3- + H+ <=> CO2 + H2O (R10092, EC 4.2.1.1). Catalysed by carbonic anhydrase: DN745_03735.
- 2-Nitropropane => Nitrite. Ethylnitronate + Oxygen + Reduced FMN <=> Acetaldehyde + Nitrite + FMN + H2O (R00025, EC 1.13.12.16). Catalysed by nitronate monooxygenase: DN745_18325.

This pathway is Nitrogen metabolism - Bradymonas sediminis.
KEGG pathway bsed00910
Class: Metabolism > Energy metabolism

The biological process of the nitrogen cycle is a complex interplay among different microorganisms catalyzing different reactions, where nitrogen is found in various oxidation states ranging from +5 in nitrate to -3 in ammonia. The core nitrogen cycle involves four reduction pathways and two oxidation pathways. Nitrogen fixation is the process of reducing atmospheric molecular nitrogen to ammonia, a biologically useful reduced form incorporated into amino acids and other vital compounds. The ability of fixing atmospheric nitrogen by the nitrogenase enzyme complex is present in restricted prokaryotes (diazotrophs). The other reduction pathways are assimilatory nitrate reduction and dissimilatory nitrate reduction both for conversion to ammonia, and denitrification. Denitrification is a respiration in which nitrate or nitrite is reduced as a terminal electron acceptor under low oxygen or anoxic conditions, producing gaseous nitrogen compounds (N2, NO and N2O) to the atmosphere. The two oxidation pathways are nitrification and anaerobic ammonium oxidation (anammox). Nitrification is the oxidation of ammonia (NH3) with oxygen into nitrite followed by the oxidation of nitrite into nitrate. The first step is performed by ammonia-oxidizing microorganisms (e.g., Nitrosomonas and Nitrosococcus) and the second step by nitrite-oxidizing microorganisms (e.g., Nitrobacter). Anammox is a biochemical process of oxidizing ammonium (NH4+) into dinitrogen gas (N2) using nitrite as an electron acceptor. It occurs in the anammoxosome, a membrane bound compartment inside the cytoplasm, of anammox bacteria (e.g., Planctomycetes).
